Organism: Sulfurimonas paralvinellae. Proteins placed by automatic annotation (unreviewed entries).

Sub-pathway: L-threonine from L-aspartate
Step 1 of 5: aspartate kinase (EC 2.7.2.4). Genes: FM071_08105 (A0A7M1B957)
  L-aspartate + ATP = 4-phospho-L-aspartate + ADP [RHEA:23776]
Step 2 of 5: aspartate-semialdehyde dehydrogenase (EC 1.2.1.11). Genes: asd (FM071_02650, A0A7M1B6B5)
  L-aspartate 4-semialdehyde + phosphate + NADP(+) = 4-phospho-L-aspartate + NADPH + H(+) [RHEA:24284]
Step 4 of 5: homoserine kinase (EC 2.7.1.39). Genes: thrB (FM071_02830, A0A7M1B6B9)
  L-homoserine + ATP = O-phospho-L-homoserine + ADP + H(+) [RHEA:13985]
Step 5 of 5: threonine synthase (EC 4.2.3.1). Genes: FM071_03395 (A0A7M1B6P6)
  O-phospho-L-homoserine + H2O = L-threonine + phosphate [RHEA:10840]

Not placed at a step:
Other members. Genes: FM071_09060 (A0A7M1BCC3)

Pathway: L-threonine biosynthesis (amino-acid biosynthesis) in Sulfurimonas paralvinellae.
